Organism: Chitinophaga agri H33E-04, genome GCF_010093065.1 (Bacteroidota); 2 of 2 orthologous groups of one pathway present.

- AdhE, Succinate-semialdehyde dehydrogenase (COG1012; EC 1.2.1.16): GWR21_RS01930 (WP_162330095.1, 471 aa), GWR21_RS02855 (WP_162330272.1, 510 aa), GWR21_RS05070 (WP_162330687.1, 511 aa), GWR21_RS06560 (WP_162330950.1, 485 aa), GWR21_RS08070 (WP_162331238.1, 544 aa), GWR21_RS08495 (WP_162331318.1, 482 aa), GWR21_RS17910 (WP_162333073.1, 456 aa), GWR21_RS21275 (WP_162333694.1, 552 aa), GWR21_RS21975 (WP_162333827.1, 541 aa), GWR21_RS26875 (WP_162334799.1, 452 aa)
- PutA, Proline dehydrogenase (COG0506; EC 1.5.5.2): GWR21_RS11780 (WP_162331943.1, 392 aa)

Pathway or system: Proline degradation.
